Organism: Populus trichocarpa
Source: MapMan bin assignment (PLAZA 5.0)

Genes assigned to this bin (1):
- LOC7474439 (elongator complex protein 4)

MapMan bin: RNA biosynthesis > RNA polymerase II-dependent transcription > transcription elongation > ELONGATOR transcription elongation complex > component ELP4
Identifier: 15.3.5.2.4
Parent bin: RNA biosynthesis > RNA polymerase II-dependent transcription > transcription elongation > ELONGATOR transcription elongation complex
